Organism: Petunia axillaris
Source: MapMan bin assignment (PLAZA 5.0)

Genes assigned to this bin (2):
- Peaxi162Scf00362g01044
- Peaxi162Scf00538g00523

MapMan bin: Carbohydrate metabolism > plastidial glycolysis > triosephosphate isomerase
Identifier: 3.12.3
Parent bin: Carbohydrate metabolism > plastidial glycolysis
